Transport in Microbacterium barkeri 2011 R4
Subsystem of EMBL GEMs Microbacterium barkeri 2011 R4, a genome-scale metabolic model of Microbacterium barkeri 2011 R4. It holds 94 reactions and 105 genes.
The model file names no subsystems; reactions are grouped by the subsystem or pathway that their identifiers have in BiGG, VMH, KEGG or MetaCyc, so a group may be only a fragment of its pathway.

- H+ [extracellular space] + 2-Phosphoglycolate [extracellular space] <=> 2-Phosphoglycolate [cytosol] + H+ [cytosol]. 2 Phosphoglycolate transport inout via proton symport, no gene assigned.
- L Arabinitol [extracellular space] <=> L Arabinitol [cytosol]. L arabinitol transport via passive diffusion, no gene assigned.
- Adenosine [extracellular space] + H+ [extracellular space] => Adenosine [cytosol] + H+ [cytosol]. Adenosine transport in via proton symport, encoded by WP_017201700.1.
- ATP [cytosol] + H2O [cytosol] + L-Arabinose [extracellular space] => ADP [cytosol] + L-Arabinose [cytosol] + H+ [cytosol] + Phosphate [cytosol]. L-arabinose transport via ABC system (EC 3.6.3.17), encoded by WP_017203986.1 or (WP_017201791.1 and WP_017202779.1 and WP_017204307.1).
- L-Asparagine [extracellular space] + H+ [extracellular space] <=> L-Asparagine [cytosol] + H+ [cytosol]. L asparagine reversible transport via proton symport, no gene assigned.
- Beta-Alanine [extracellular space] + H+ [extracellular space] => Beta-Alanine [cytosol] + H+ [cytosol]. Beta Alanine transport in via proton symport, encoded by WP_017202601.1.
- ATP [cytosol] + Cadmium [cytosol] + H2O [cytosol] => ADP [cytosol] + H+ [cytosol] + Phosphate [cytosol] + Cadmium [extracellular space]. Cadmium transport out via ABC system (EC 3.6.3.46), encoded by WP_017203481.1 or WP_040568236.1.
- Cadmium [cytosol] + H+ [extracellular space] + Potassium [extracellular space] => H+ [cytosol] + Potassium [cytosol] + Cadmium [extracellular space]. Cadminum transport out via antiport, encoded by WP_017201921.1.
- Phosphoenolpyruvate [cytosol] + Cellobiose [extracellular space] => Pyruvate [periplasm] + 6pgg c [cytosol]. Cellobiose transport via PEP:Pyr PTS, no gene assigned.
- ATP [cytosol] + H2O [cytosol] + Choline [extracellular space] => ADP [cytosol] + Choline [cytosol] + H+ [cytosol] + Phosphate [cytosol]. Choline transport via ABC system, encoded by WP_017201326.1 and WP_017201328.1 and WP_017201329.1 and WP_026049608.1.
- ATP [cytosol] + H2O [cytosol] + Choline sulfate [extracellular space] => ADP [cytosol] + H+ [cytosol] + Phosphate [cytosol] + Choline sulfate [cytosol]. Choline sulfate transport in via ABC system, no gene assigned.
- Citrate [extracellular space] + H+ [extracellular space] + Magnesium [extracellular space] => Citrate [cytosol] + H+ [cytosol] + Magnesium [cytosol]. Citrate transport in via Mg complex, encoded by WP_017203141.1.
- Citrate [extracellular space] + H+ [extracellular space] + Mn2+ [extracellular space] => Citrate [cytosol] + H+ [cytosol] + Mn2+ [cytosol]. Citrate transport in via Mn complex, encoded by WP_017203141.1.
- Citrate [extracellular space] + H+ [extracellular space] + Nickel [extracellular space] => Citrate [cytosol] + H+ [cytosol] + Nickel [cytosol]. Citrate transport in via Ni complex, encoded by WP_017203141.1.
- H+ [cytosol] + 2 Chloride [extracellular space] <=> 2 Chloride [cytosol] + H+ [extracellular space]. Chloride transport via proton antiport (2:1) (periplasm), no gene assigned.
- ATP [cytosol] + H2O [cytosol] + L-Carnitine [extracellular space] => ADP [cytosol] + L-Carnitine [cytosol] + H+ [cytosol] + Phosphate [cytosol]. L-carnitine transport via ABC system, encoded by WP_017201326.1 and WP_017201328.1 and WP_017201329.1 and WP_026049608.1.
- Cytosine [extracellular space] + H+ [extracellular space] => Cytosine [cytosol] + H+ [cytosol]. Cytosine transport in via proton symport, encoded by WP_017201700.1 or WP_017204579.1.
- D-Alanine [extracellular space] + H+ [extracellular space] <=> D-Alanine [cytosol] + H+ [cytosol]. D-alanine transport via proton symport, encoded by WP_017202060.1.
- Dodecanoate (n-C12:0) [periplasm] + H+ [periplasm] => Dodecanoate (n-C12:0) [cytosol] + H+ [cytosol]. Dodecanoate transport via proton symport, no gene assigned.
- H+ [extracellular space] + D-Serine [extracellular space] <=> H+ [cytosol] + D-Serine [cytosol]. D-serine transport via proton symport, encoded by WP_017202060.1.
- Fe3+ [extracellular space] => Fe3+ [cytosol]. Ferric iron uptake, plasma membrane, encoded by WP_017203067.1 and WP_017203068.1 and WP_017203069.1.
- D-Fructose [periplasm] + H+ [periplasm] => D-Fructose [cytosol] + H+ [cytosol]. D-fructose transport in via proton symport (periplasm), encoded by WP_017203845.1.
- D-Galactonate [extracellular space] + H+ [extracellular space] <=> D-Galactonate [cytosol] + H+ [cytosol]. D-galactonate transport via proton symport, reversible, no gene assigned.
- D-Galacturonate [extracellular space] + H+ [extracellular space] <=> D-Galacturonate [cytosol] + H+ [cytosol]. D-galacturonate transport via proton symport, reversible, encoded by WP_017202116.1.
- ATP [cytosol] + H2O [cytosol] + D-Glucose [extracellular space] => ADP [cytosol] + D-Glucose [cytosol] + H+ [cytosol] + Phosphate [cytosol]. D-glucose transport via ABC system (EC 3.6.3.17), encoded by WP_017201321.1 and WP_017201409.1 and WP_017204129.1.
- H+ [extracellular space] + D Gluconate [extracellular space] => H+ [cytosol] + D Gluconate [cytosol]. D gluconate transport via proton symport, encoded by WP_017201551.1.
- D-Gluconate [extracellular space] + H+ [extracellular space] <=> D-Gluconate [cytosol] + H+ [cytosol]. D-gluconate transport via proton symport, reversible, encoded by WP_017201551.1.
- D-Glucuronate [extracellular space] + H+ [extracellular space] <=> D-Glucuronate [cytosol] + H+ [cytosol]. D-glucuronate transport via proton symport, reversible, encoded by WP_017202116.1.
- ATP [cytosol] + H2O [cytosol] + L-Glutamine [extracellular space] => ADP [cytosol] + L-Glutamine [cytosol] + H+ [cytosol] + Phosphate [cytosol]. L-glutamine transport via ABC system (EC 3.6.3.21), encoded by (WP_017201512.1 and WP_017201513.1 and WP_017201514.1) or (WP_017202420.1 and WP_017202422.1 and WP_017204278.1 and WP_017204631.1).
- ATP [cytosol] + H2O [cytosol] + L-Glutamate [extracellular space] => ADP [cytosol] + L-Glutamate [cytosol] + H+ [cytosol] + Phosphate [cytosol]. L-glutamate transport via ABC system (EC 3.6.3.21), encoded by WP_017204277.1 and WP_017204278.1.
- L-Glutamate [extracellular space] + H+ [extracellular space] <=> L-Glutamate [cytosol] + H+ [cytosol]. L glutamate transport via proton symport  reversible, encoded by WP_051000912.1.
- ATP [cytosol] + H2O [cytosol] + Beta-1,3/1,4-glucan (Barley, n=6, Glc beta1->3,4 Glc) [extracellular space] => ADP [cytosol] + H+ [cytosol] + Phosphate [cytosol] + Beta-1,3/1,4-glucan (Barley, n=6, Glc beta1->3,4 Glc) [cytosol]. Glucan transport via ATP transporter, no gene assigned.
- ATP [cytosol] + H2O [cytosol] + Beta-1,3/1,4-glucan (Barley, n=4, Glc beta1->3,4 Glc) [extracellular space] => ADP [cytosol] + H+ [cytosol] + Phosphate [cytosol] + Beta-1,3/1,4-glucan (Barley, n=4, Glc beta1->3,4 Glc) [cytosol]. Glucan transport via ATP transporter, no gene assigned.
- L-Glutamate [extracellular space] + Sodium [extracellular space] => L-Glutamate [cytosol] + Sodium [cytosol]. Na+/glutamate symport, encoded by WP_051000912.1.
- ATP [cytosol] + H2O [cytosol] + Glycine betaine [extracellular space] => ADP [cytosol] + Glycine betaine [cytosol] + H+ [cytosol] + Phosphate [cytosol]. Glycine betaine transport via ABC system, encoded by (WP_017203039.1 and WP_017203040.1 and WP_026049838.1) or (WP_017201326.1 and WP_017201328.1 and WP_017201329.1 and WP_026049608.1).
- Glycine betaine [extracellular space] + H+ [extracellular space] <=> Glycine betaine [cytosol] + H+ [cytosol]. Glycine betaine transport via proton symport, reversible, encoded by WP_017201989.1.
- ATP [cytosol] + H2O [cytosol] + Glycerol 3-phosphate [extracellular space] => ADP [cytosol] + Glycerol 3-phosphate [cytosol] + H+ [cytosol] + Phosphate [cytosol]. Sn-Glycerol 3-phosphate transport via ABC system (EC 3.6.3.20), encoded by (WP_017204437.1 and WP_017204438.1 and WP_083513103.1) or (WP_017201409.1 and WP_017201757.1 and WP_017203986.1 and WP_069188243.1).
- Glycerol [extracellular space] => Glycerol [cytosol]. Glycerol transport via uniport (facilitated diffusion), encoded by WP_017204513.1.
- H+ [periplasm] + Hexadecanoate (n-C16:0) [periplasm] => H+ [cytosol] + Hexadecanoate (n-C16:0) [cytosol]. Hexadecanoate transport via proton symport, encoded by WP_051000904.1.
- ATP [cytosol] + H2O [cytosol] + Hexanesulfonate [extracellular space] => ADP [cytosol] + H+ [cytosol] + Phosphate [cytosol] + Hexanesulfonate [cytosol]. Hexanesulfonate transport via ABC system, no gene assigned.
- H+ [extracellular space] + L-Histidine [extracellular space] <=> H+ [cytosol] + L-Histidine [cytosol]. L histidine reversible transport via proton symport, encoded by WP_017203545.1 or WP_017204738.1.
- H+ [extracellular space] + 4-Hydroxyphenylacetate [extracellular space] <=> H+ [cytosol] + 4-Hydroxyphenylacetate [cytosol]. Ydroxyphenylacetate transport in via proton symporter, encoded by WP_017202988.1.
- H+ [extracellular space] + Magnesium [extracellular space] + Isocitrate [extracellular space] => H+ [cytosol] + Isocitrate [cytosol] + Magnesium [cytosol]. Isocitrate transport in via Mg complex, encoded by WP_017203141.1.
- H+ [extracellular space] + Inosine [extracellular space] => H+ [cytosol] + Inosine [cytosol]. Inosine transport in via proton symport, encoded by WP_017201700.1.
- ATP [cytosol] + H2O [cytosol] + Potassium [extracellular space] => ADP [cytosol] + H+ [cytosol] + Potassium [cytosol] + Phosphate [cytosol]. Potassium ABC transporter (EC 3.6.3.12), encoded by WP_017201863.1 and WP_026049672.1 and WP_083512985.1.
- ATP [cytosol] + H2O [cytosol] + Lactose [extracellular space] => ADP [cytosol] + H+ [cytosol] + Lactose [cytosol] + Phosphate [cytosol]. Lactose transport via ABC system (import), encoded by (WP_017201758.1 and WP_017202760.1 and WP_017204306.1) or (WP_017201839.1 and WP_017203502.1 and WP_017203503.1).
- L-Lactate [cytosol] + H+ [extracellular space] => H+ [cytosol] + L-Lactate [extracellular space]. L LACt3, encoded by WP_026049952.1.
- ATP [cytosol] + H2O [cytosol] + Laminaribiose [extracellular space] => ADP [cytosol] + H+ [cytosol] + Phosphate [cytosol] + Laminaribiose [cytosol]. Laminoribiose transport via ABC-transporter, no gene assigned.
- ATP [cytosol] + H2O [cytosol] + Maltose [extracellular space] => ADP [cytosol] + H+ [cytosol] + Maltose [cytosol] + Phosphate [cytosol]. Maltose transport via ABC system (EC 3.6.3.19), encoded by (WP_017201321.1 and WP_017201409.1 and WP_017204129.1) or (WP_017204130.1 and WP_017204436.1 and WP_083513027.1).
- ATP [cytosol] + H2O [cytosol] + Maltoheptaose [extracellular space] => ADP [cytosol] + H+ [cytosol] + Maltoheptaose [cytosol] + Phosphate [cytosol]. MALTHPabc, encoded by WP_017201321.1 and WP_017201409.1 and WP_017204129.1.
- ATP [cytosol] + H2O [cytosol] + Mannotetraose [extracellular space] => ADP [cytosol] + H+ [cytosol] + Phosphate [cytosol] + Mannotetraose [cytosol]. Mannotetraose transport via ABC transporter, no gene assigned.
- ATP [cytosol] + H2O [cytosol] + L-Methionine [extracellular space] => ADP [cytosol] + H+ [cytosol] + L-Methionine [cytosol] + Phosphate [cytosol]. L-methionine transport via ABC system, encoded by WP_017202571.1 and WP_017202572.1 and WP_017202573.1.
- Magnesium [extracellular space] => Magnesium [cytosol]. Magnesium transport in/out via permease (no H+), encoded by WP_017203002.1 or WP_017203317.1.
- ATP [cytosol] + H2O [cytosol] + Mn2+ [extracellular space] => ADP [cytosol] + H+ [cytosol] + Mn2+ [cytosol] + Phosphate [cytosol]. Manganese transport via ABC system (EC 3.6.3.35), encoded by WP_017203569.1.
- Phosphoenolpyruvate [cytosol] + D-Mannitol [extracellular space] => D-Mannitol 1-phosphate [cytosol] + Pyruvate [cytosol]. Mannitol transport via PEP:Pyr PTS, encoded by WP_017202518.1 and WP_017202519.1 and WP_026049768.1.
- H+ [extracellular space] + Mn2+ [extracellular space] => H+ [cytosol] + Mn2+ [cytosol]. Manganese transport in via proton symport, encoded by WP_017203436.1.
- Sodium [cytosol] + 2 H+ [extracellular space] => 2 H+ [cytosol] + Sodium [extracellular space]. Sodium proton antiporter (H:NA is 2), encoded by WP_017204246.1.
- 3 H+ [cytosol] + H2O [cytosol] + NADPH [cytosol] + CO2 [periplasm] + Plastoquinone [periplasm] => Bicarbonate [cytosol] + NADP+ [cytosol] + 3 H+ [periplasm] + Plastoquinol [periplasm]. Active co2 transporter facilitator (periplasm), no gene assigned.
- H+ [periplasm] + Undecaprenyl diphosphate galactose-rhamnose-mannose-abequose-acetyl [cytosol] => H+ [cytosol] + Undecaprenyl diphosphate galactose-rhamnose-mannose-abequose-acetyl [periplasm]. O-antigen unit (O5) translocase, no gene assigned.
- Undecaprenyl diphosphate galactose-rhamnose-mannose-abequose-acetyl [periplasm] => Undecaprenyl diphosphate galactose-rhamnose-mannose-abequose-acetyl [extracellular space]. O-antigen unit (O5) translocase, no gene assigned.
- H+ [periplasm] + Octadecenoate (n-C18:1) [periplasm] => H+ [cytosol] + Octadecenoate (n-C18:1) [cytosol]. Octadecenoate transport via proton symport, no gene assigned.
- ATP [cytosol] + H2O [cytosol] + Phosphate [extracellular space] => ADP [cytosol] + H+ [cytosol] + 2 Phosphate [cytosol]. Phosphate transport via ABC system (EC 3.6.3.27), encoded by WP_017201433.1 or WP_083512991.1.
- ATP [cytosol] + H2O [cytosol] + L-Proline [extracellular space] => ADP [cytosol] + H+ [cytosol] + Phosphate [cytosol] + L-Proline [cytosol]. L-proline transport via ABC system, encoded by (WP_017203039.1 and WP_017203040.1 and WP_026049838.1) or (WP_017201326.1 and WP_017201328.1 and WP_017201329.1 and WP_026049608.1).
- ATP [cytosol] + H2O [cytosol] + L-Serine [periplasm] => ADP [cytosol] + H+ [cytosol] + Phosphate [cytosol] + L-Serine [cytosol]. L-serine transport via ABC system (periplasm), encoded by WP_017203650.1 and WP_017203652.1 and WP_017203653.1 and WP_051000907.1 and WP_083513058.1.
- H+ [extracellular space] + Shikimate [extracellular space] <=> H+ [cytosol] + Shikimate [cytosol]. SKMt2, encoded by WP_017202549.1.
- H+ [extracellular space] + Sulfate [extracellular space] => H+ [cytosol] + Sulfate [cytosol]. Sulfate transport in via proton symport, encoded by WP_017202925.1 or WP_017203176.1.
- ATP [cytosol] + H2O [cytosol] + Spermidine [extracellular space] => ADP [cytosol] + H+ [cytosol] + Phosphate [cytosol] + Spermidine [cytosol]. Spermidine transport via ABC system (EC 3.6.3.31), no gene assigned.
- ATP [cytosol] + H2O [cytosol] + Sulfate [extracellular space] => ADP [cytosol] + H+ [cytosol] + Phosphate [cytosol] + Sulfate [cytosol]. Sulfate transport via ABC system (EC 3.6.3.25), encoded by WP_017203176.1.
- Succinate [cytosol] + L-tartrate [extracellular space] <=> L-tartrate [cytosol] + Succinate [extracellular space]. Tartrate/succinate antiporter, encoded by WP_017202988.1.
- H+ [extracellular space] + L-Threonine [extracellular space] <=> H+ [cytosol] + L-Threonine [cytosol]. L threonine reversible transport via proton symport, encoded by WP_017201774.1.
- ATP [cytosol] + H2O [cytosol] + Trehalose [extracellular space] => ADP [cytosol] + H+ [cytosol] + Phosphate [cytosol] + Trehalose [cytosol]. Trehalose  transport via ABC system, encoded by WP_017201321.1 and WP_017201409.1 and WP_017204129.1.
- ATP [cytosol] + H2O [cytosol] + Thiosulfate [extracellular space] => ADP [cytosol] + H+ [cytosol] + Phosphate [cytosol] + Thiosulfate [cytosol]. Thiosulfate transport via ABC system (EC 3.6.3.25), encoded by WP_017203176.1.
- H+ [extracellular space] + L-Tyrosine [extracellular space] <=> H+ [cytosol] + L-Tyrosine [cytosol]. L tyrosine reversible transport via proton symport, no gene assigned.
- H+ [extracellular space] + Uracil [extracellular space] => H+ [cytosol] + Uracil [cytosol]. Uracil transport in via proton symport, encoded by WP_017204271.1.
- ATP [cytosol] + H2O [cytosol] + Xylotriose [extracellular space] => ADP [cytosol] + H+ [cytosol] + Phosphate [cytosol] + Xylotriose [cytosol]. Xylotriose ABC transport, no gene assigned.
- ATP [cytosol] + H2O [cytosol] + D-Xylose [extracellular space] => ADP [cytosol] + H+ [cytosol] + Phosphate [cytosol] + D-Xylose [cytosol]. D-xylose transport via ABC system, encoded by (WP_017201321.1 and WP_017201409.1 and WP_017204129.1) or (WP_017202581.1 and WP_017202583.1 and WP_017203608.1) or (WP_017203361.1 and WP_017204537.1 and WP_051000895.1).
- ATP [cytosol] + H2O [cytosol] + Xylan (4 backbone units, 1 glcur side chain) [extracellular space] => ADP [cytosol] + H+ [cytosol] + Phosphate [cytosol] + Xylan (4 backbone units, 1 glcur side chain) [cytosol]. Oligo-xylan ABC transport, no gene assigned.
- ATP [cytosol] + H2O [cytosol] + Xylobiose [extracellular space] => ADP [cytosol] + H+ [cytosol] + Phosphate [cytosol] + Xylobiose [cytosol]. Xylobiose ABC transport, no gene assigned.
- Calcium [cytosol] + H+ [extracellular space] <=> H+ [cytosol] + Calcium [extracellular space]. Calcium transport inout via proton antiporter, encoded by WP_026049933.1.
- Calcium [extracellular space] + Citrate [extracellular space] + H+ [extracellular space] => Calcium [cytosol] + Citrate [cytosol] + H+ [cytosol]. Citrate transport in via Ca complex, encoded by WP_017203141.1.
- Citrate [extracellular space] + Co2+ [extracellular space] + H+ [extracellular space] => Citrate [cytosol] + Co2+ [cytosol] + H+ [cytosol]. Citrate transport in via Co complex, encoded by WP_017203141.1.
- Co2+ [cytosol] <=> Co2+ [extracellular space]. Cobalt (Co+2) transport via diffusion (extracellular to cytoplasm), encoded by WP_017203002.1.
- ATP [cytosol] + H2O [cytosol] + Co2+ [extracellular space] => ADP [cytosol] + Co2+ [cytosol] + H+ [cytosol] + Phosphate [cytosol]. Cobalt transport via ABC system, encoded by WP_017204325.1 and WP_026049972.1.
- Citrate [extracellular space] + H+ [extracellular space] + Zinc [extracellular space] => Citrate [cytosol] + H+ [cytosol] + Zinc [cytosol]. Citrate transport in via Zn complex, encoded by WP_017203141.1.
- Zinc [cytosol] + H+ [extracellular space] + Potassium [extracellular space] => H+ [cytosol] + Potassium [cytosol] + Zinc [extracellular space]. Zinc transport out via antiport, encoded by WP_017201921.1.
- ATP [cytosol] + H2O [cytosol] + Zinc [extracellular space] => ADP [cytosol] + H+ [cytosol] + Phosphate [cytosol] + Zinc [cytosol]. Zinc transport via ABC system (EC 3.6.3.5), encoded by WP_017203569.1.
- ATP [cytosol] + H2O [cytosol] + Cu2+ [extracellular space] => ADP [cytosol] + Cu2+ [cytosol] + H+ [cytosol] + Phosphate [cytosol]. Copper transport via ABC system (EC 3.6.3.4), encoded by WP_017203162.1.
- ATP [cytosol] + Cu2+ [cytosol] + H2O [cytosol] => ADP [cytosol] + H+ [cytosol] + Phosphate [cytosol] + Cu2+ [extracellular space]. Copper export via ATPase (EC 3.6.3.4), encoded by WP_017203160.1 or WP_017203162.1.
- Formate [extracellular space] + H+ [extracellular space] => Formate [cytosol] + H+ [cytosol]. Formate transport in via proton symport, encoded by WP_017202152.1.
- Formate [cytosol] => Formate [extracellular space]. Formate transport via diffusion, encoded by WP_017202152.1.
- H+ [extracellular space] + Nitrite [extracellular space] <=> H+ [cytosol] + Nitrite [cytosol]. Nitrite transport in via proton symport, reversible, no gene assigned.
- Nitrite [cytosol] + H+ [extracellular space] => H+ [cytosol] + Nitrite [extracellular space]. Nitrite transport out via proton antiport, encoded by WP_017204197.1.
- ATP [cytosol] + H2O [cytosol] + D-Ribose [extracellular space] => ADP [cytosol] + H+ [cytosol] + Phosphate [cytosol] + D-Ribose [cytosol]. D-ribose transport via ABC system (EC 3.6.3.17), encoded by (WP_017201321.1 and WP_017201409.1 and WP_017204129.1) or (WP_017201748.1 and WP_017201749.1 and WP_017201750.1 and WP_017201751.1) or (WP_017202626.1 and WP_017203373.1 and WP_017204534.1 and WP_051000895.1) or (WP_017203361.1 and WP_017203373.1 and WP_017203983.1 and WP_051000895.1).
- ATP [cytosol] + H2O [cytosol] + D-Ribose [cytosol] => ADP [cytosol] + H+ [cytosol] + Phosphate [cytosol] + D-Ribose [extracellular space]. D ribose transport out via ABC system, encoded by WP_017202626.1 and WP_017203373.1 and WP_017204534.1 and WP_051000895.1.

Genes: WP_017201700.1, WP_017203986.1, WP_017201791.1, WP_017202779.1, WP_017204307.1, WP_017202601.1, WP_026049933.1, WP_017203481.1, WP_040568236.1, WP_017201921.1, WP_017201326.1, WP_017201328.1, WP_017201329.1, WP_026049608.1, WP_017203141.1, WP_017204325.1, WP_026049972.1, WP_017203002.1, WP_017204579.1, WP_017203162.1, WP_017203160.1, WP_017202060.1, WP_017203067.1, WP_017203068.1, WP_017203069.1, WP_017202152.1, WP_017203845.1, WP_017202116.1, WP_017201321.1, WP_017201409.1, WP_017204129.1, WP_017201551.1, WP_017201512.1, WP_017201513.1, WP_017201514.1, WP_017202420.1, WP_017202422.1, WP_017204278.1, WP_017204631.1, WP_017204277.1, WP_051000912.1, WP_017203039.1, WP_017203040.1, WP_026049838.1, WP_017201989.1, WP_017204437.1, WP_017204438.1, WP_083513103.1, WP_017201757.1, WP_069188243.1, WP_017204513.1, WP_051000904.1, WP_017203545.1, WP_017204738.1, WP_017202988.1, WP_017201863.1, WP_026049672.1, WP_083512985.1, WP_017201758.1, WP_017202760.1, WP_017204306.1, WP_017201839.1, WP_017203502.1, WP_017203503.1, WP_026049952.1, WP_017204130.1, WP_017204436.1, WP_083513027.1, WP_017202571.1, WP_017202572.1, WP_017202573.1, WP_017203317.1, WP_017203569.1, WP_017202518.1, WP_017202519.1, WP_026049768.1, WP_017203436.1, WP_017204246.1, WP_017204197.1, WP_017201433.1, WP_083512991.1, WP_017201748.1, WP_017201749.1, WP_017201750.1, WP_017201751.1, WP_017202626.1, WP_017203373.1, WP_017204534.1, WP_051000895.1, WP_017203361.1, WP_017203983.1, WP_017203650.1, WP_017203652.1, WP_017203653.1, WP_051000907.1, WP_083513058.1, WP_017202549.1, WP_017202925.1, WP_017203176.1, WP_017201774.1, WP_017204271.1, WP_017202581.1, WP_017202583.1, WP_017203608.1, WP_017204537.1